Path2Models BMID000000141332: Selenocompound metabolism
Organism: Sulfurihydrogenibium sp. (strain YO3AOP1)
2 reactions and 3 genes.
The model assigns no subsystems; reactions are grouped by the KEGG pathway of their KEGG reaction, so a group may be only a fragment of its pathway. Arrows are two-way because the pipeline did not curate directions.

- diphosphate(3-) + AMP + Sem-tRNA(Met) <-> L-selenomethionine + ATP + tRNA(Met) in the intracellular. Selenomethionine:tRNAMet ligase (AMP-forming) (EC 6.1.1.10), encoded by SYO3AOP1_1559.
- 5 H(+) + L-selenomethionine + tetrahydropteroyltri-L-glutamate(4-) <-> 5 H(+) + selenohomocysteine + 5-methyltetrahydropteroyltri-L-glutamate(4-) in the intracellular. 5-methyltetrahydropteroyltri-L-glutamate:L-selenohomocysteine Se-methyltransferase (EC 2.1.1.13, 2.1.1.14), encoded by SYO3AOP1_1374 or MetaCyc_GI6I_1423_MONOMER.

Genes: SYO3AOP1_1559, SYO3AOP1_1374, MetaCyc_GI6I_1423_MONOMER